DTTP biosynthesis in Belnapia rosea

Class: Pyrimidine metabolism. Proteins placed by automatic annotation (unreviewed entries).

Member: thymidylate synthase (FAD) (EC 2.1.1.148). Genes: thyX (SAMN04487779_101033, A0A1G6W276)
  dUMP + (6R)-5,10-methylene-5,6,7,8-tetrahydrofolate + NADPH + H(+) = dTMP + (6S)-5,6,7,8-tetrahydrofolate + NADP(+) [RHEA:29043]
